Cell cycle organisation > mitosis and meiosis > sister chromatid separation > cohesin regulator complex > component SMC3/TTN7
Zostera marina, MapMan bin assignment (PLAZA 5.0)

Identifier: 13.3.4.1.2
Parent bin: Cell cycle organisation > mitosis and meiosis > sister chromatid separation > cohesin regulator complex

Genes assigned to this bin (1):
- Zosma01g03310
